# Glycosaminoglycan biosynthesis - chondroitin sulfate / dermatan sulfate - Balaenoptera acutorostrata scammoni (minke whale)
KEGG pathway bacu00532
Organism: Balaenoptera acutorostrata scammoni (minke whale) (Eukaryotes > Animals > Mammals > Artiodactyla)
The steps and any description are KEGG's general ones. This genome's genes are matched to them by orthology.
Class: Metabolism > Glycan biosynthesis and metabolism

Glycosaminoglycan biosynthesis, chondroitin sulfate backbone (module M00058, complete in this genome):
(1) (Gal)2 (GlcA)1 (Xyl)1 (Ser)1 => (Gal)2 (GalNAc)1 (GlcA)1 (Xyl)1 (Ser)1. UDP-N-acetyl-D-galactosamine + G00157 <=> UDP + G00158 (R05929, EC 2.4.1.174). Catalysed by chondroitin sulfate N-acetylgalactosaminyltransferase 1/2: CSGALNACT2 (103007226), CSGALNACT1 (103010484).
(2) (Gal)2 (GalNAc)1 (GlcA)1 (Xyl)1 (Ser)1 => (Gal)2 (GalNAc)1 (GlcA)2 (Xyl)1 (Ser)1. UDP-D-glucuronate + G00158 <=> UDP + G00159 (R05931, EC 2.4.1.226). Catalysed by chondroitin polymerizing factor: CHPF (103011106); chondroitin polymerizing factor 2: CHPF2 (102999558); chondroitin sulfate synthase: CHSY1 (103012595), CHSY3 (103019431).
(3) (Gal)2 (GalNAc)1 (GlcA)2 (Xyl)1 (Ser)1 => (Gal)2 (GalNAc)2 (GlcA)2 (Xyl)1 (Ser)1. UDP-N-acetyl-D-galactosamine + G00159 <=> UDP + G00160 (R05932, EC 2.4.1.175). Catalysed by chondroitin polymerizing factor: CHPF; chondroitin sulfate synthase: CHSY1, CHSY3.

Glycosaminoglycan biosynthesis, linkage tetrasaccharide (module M00057, partly present):
(1) [Protein]-L-serine => (Xyl)1 (Ser)1. UDP-D-xylose + [Protein]-L-serine <=> UDP + G00154 (R05925, EC 2.4.2.26). Catalysed by protein xylosyltransferase: XYLT1 (103016087), XYLT2 (103016682).
(2) (Xyl)1 (Ser)1 => (Gal)1 (Xyl)1 (Ser)1. UDP-D-galactose + G00154 <=> UDP + G00155 (R05926, EC 2.4.1.133). Catalysed by xylosylprotein 4-beta-galactosyltransferase: B4GALT7 (102998185).
(3) (Gal)1 (Xyl)1 (Ser)1 => (Gal)2 (Xyl)1 (Ser)1. Reaction R05927. No gene is listed for this step.
(4) (Gal)2 (Xyl)1 (Ser)1 => (Gal)2 (GlcA)1 (Xyl)1 (Ser)1. UDP-D-glucuronate + G00156 <=> UDP + G00157 (R05928, EC 2.4.1.135). Catalysed by galactosylgalactosylxylosylprotein 3-beta-glucuronosyltransferase 3: B3GAT3 (103002629).

Further reactions:
* Chondroitin <=> Dermatan (R04104, EC 5.1.3.19). Catalysed by chondroitin-glucuronate 5-epimerase: DSEL (103014884), DSE (103018638).

Other genes on the map:
* CHST11 (103007407): carbohydrate sulfotransferase 11 [K01017; EC 2.8.2.5]
* CHST3 (103011675): carbohydrate sulfotransferase 3 [K01020; EC 2.8.2.17]
* UST (102998147): dermatan/chondrotin sulfate uronyl 2-O-sulfotransferase UST [K03193; EC 2.8.2.-]
* CHST12 (103001272): carbohydrate sulfotransferase 12 [K04742; EC 2.8.2.5]
* CHST13 (103018950): carbohydrate sulfotransferase 13 [K07779; EC 2.8.2.5]
* CHST14 (103015208): carbohydrate sulfotransferase 14 [K08105; EC 2.8.2.35]
* CHST15 (103000709): carbohydrate sulfotransferase 15 [K08106; EC 2.8.2.33]

Modules complete in this genome:
* Glycosaminoglycan biosynthesis, chondroitin sulfate backbone (M00058)
